Peptidoglycan biosynthesis in Melghiribacillus thermohalophilus

Class: Cell wall biogenesis. Proteins placed by automatic annotation (unreviewed entries).

Member: D-alanine--D-alanine ligase (EC 6.3.2.4). Genes: ddl (EDD68_103156, A0A4R3N8D5)
  2 D-alanine + ATP = D-alanyl-D-alanine + ADP + phosphate + H(+) [RHEA:11224]
Member: UDP-N-acetylmuramate dehydrogenase (EC 1.3.1.98). Genes: murB (EDD68_101224, A0A4R3NHB9)
  UDP-N-acetyl-alpha-D-muramate + NADP(+) = UDP-N-acetyl-3-O-(1-carboxyvinyl)-alpha-D-glucosamine + NADPH + H(+) [RHEA:12248]
Member: glutamate racemase (EC 5.1.1.3). Genes: murI (EDD68_104138, A0A4R3N8Y2)
  L-glutamate = D-glutamate [RHEA:12813]
Member: UDP-N-acetylmuramoyl-L-alanine--D-glutamate ligase (EC 6.3.2.9). Genes: murD (EDD68_101226, A0A4R3ND83)
  UDP-N-acetyl-alpha-D-muramoyl-L-alanine + D-glutamate + ATP = UDP-N-acetyl-alpha-D-muramoyl-L-alanyl-D-glutamate + ADP + phosphate + H(+) [RHEA:16429]
Member: UDP-N-acetylglucosamine 1-carboxyvinyltransferase (EC 2.5.1.7). Genes: murA (EDD68_10270, A0A4R3NAR8), murA (EDD68_102128, A0A4V2V2U9)
  phosphoenolpyruvate + UDP-N-acetyl-alpha-D-glucosamine = UDP-N-acetyl-3-O-(1-carboxyvinyl)-alpha-D-glucosamine + phosphate [RHEA:18681]
Member: UDP-N-acetylmuramate--L-alanine ligase (EC 6.3.2.8). Genes: murC (EDD68_11632, A0A4R3MYS3)
  UDP-N-acetyl-alpha-D-muramate + L-alanine + ATP = UDP-N-acetyl-alpha-D-muramoyl-L-alanine + ADP + phosphate + H(+) [RHEA:23372]
Member: UDP-N-acetylmuramoyl-L-alanyl-D-glutamate--2,6-diaminopimelate ligase (EC 6.3.2.13). Genes: murE (EDD68_101229, A0A4R3ND13)
  UDP-N-acetyl-alpha-D-muramoyl-L-alanyl-D-glutamate + meso-2,6-diaminopimelate + ATP = UDP-N-acetyl-alpha-D-muramoyl-L-alanyl-gamma-D-glutamyl-meso-2,6-diaminopimelate + ADP + phosphate + H(+) [RHEA:23676]
Member: UDP-N-acetylmuramoyl-tripeptide--D-alanyl-D-alanine ligase (EC 6.3.2.10). Genes: murF (EDD68_101228, A0A4R3NHV8)
  D-alanyl-D-alanine + UDP-N-acetyl-alpha-D-muramoyl-L-alanyl-gamma-D-glutamyl-meso-2,6-diaminopimelate + ATP = UDP-N-acetyl-alpha-D-muramoyl-L-alanyl-gamma-D-glutamyl-meso-2,6-diaminopimeloyl-D-alanyl-D-alanine + ADP + phosphate + H(+) [RHEA:28374]
Member: phospho-N-acetylmuramoyl-pentapeptide-transferase (EC 2.7.8.13). Genes: mraY (EDD68_101227, A0A4V2V2X3)
  UDP-N-acetyl-alpha-D-muramoyl-L-alanyl-gamma-D-glutamyl-meso-2,6-diaminopimeloyl-D-alanyl-D-alanine + di-trans,octa-cis-undecaprenyl phosphate = di-trans,octa-cis-undecaprenyl diphospho-N-acetyl-alpha-D-muramoyl-L-alanyl-D-glutamyl-meso-2,6-diaminopimeloyl-D-alanyl-D-alanine + UMP [RHEA:28386]
Member: undecaprenyldiphospho-muramoylpentapeptide beta-N-acetylglucosaminyltransferase (EC 2.4.1.227). Genes: murG (EDD68_12532, A0A4R3MSH4)
  di-trans,octa-cis-undecaprenyl diphospho-N-acetyl-alpha-D-muramoyl-L-alanyl-D-glutamyl-meso-2,6-diaminopimeloyl-D-alanyl-D-alanine + UDP-N-acetyl-alpha-D-glucosamine = di-trans,octa-cis-undecaprenyl diphospho-[N-acetyl-alpha-D-glucosaminyl-(1->4)]-N-acetyl-alpha-D-muramoyl-L-alanyl-D-glutamyl-meso-2,6-diaminopimeloyl-D-alanyl-D-alanine + UDP + H(+) [RHEA:31227]
Other members. Genes: EDD68_10594 (A0A4R3N5Y6), EDD68_10326 (A0A4R3N808), EDD68_103198 (A0A4R3N8E1), EDD68_101230 (A0A4R3NBQ3), EDD68_105106 (A0A4R3NC25), EDD68_101231 (A0A4R3NE07), EDD68_101434 (A0A4R3NHV9), EDD68_101341 (A0A4V2V2Y1)
